L-valine degradation in Eleutherodactylus coqui

Class: Amino-acid degradation. Proteins placed by automatic annotation (unreviewed entries).

Member: 3-hydroxyisobutyryl-CoA hydrolase (EC 3.1.2.4). Genes: GDO78_014990 (A0A8J6EE07)
  3-hydroxy-2-methylpropanoyl-CoA + H2O = 3-hydroxy-2-methylpropanoate + CoA + H(+) [RHEA:20888]
